Organism: Novosphingobium taihuense. Proteins placed by automatic annotation (unreviewed entries).

Sub-pathway: (S)-allantoin from urate
Step 3 of 3: 2-oxo-4-hydroxy-4-carboxy-5-ureidoimidazoline decarboxylase (EC 4.1.1.97). Genes: GGR37_002442 (A0A7W7AC16)
  5-hydroxy-2-oxo-4-ureido-2,5-dihydro-1H-imidazole-5-carboxylate + H(+) = (S)-allantoin + CO2 [RHEA:26301]

Pathway: urate degradation (purine metabolism) in Novosphingobium taihuense.
